# Predicted complex ITPK1-P2RY10
Organism: Homo sapiens
Complex Portal accession: CPX-19649

Components:
1. P2RY10 (Putative P2Y purinoceptor 10, UniProt O00398)
2. ITPK1 (Inositol-tetrakisphosphate 1-kinase, UniProt Q13572)

hu.MAP: huMAP3_11365.1
Evidence: machine learning method evidence used in automatic assertion (ECO:0008004)